Organism: Dioscorea dumetorum
Source: MapMan bin assignment (PLAZA 5.0)

Genes assigned to this bin (3):
- DDU613G0646
- DDU245G0013
- DDU246G0008

MapMan bin: Protein translocation > nucleus > nucleocytoplasmic transport > nuclear pore complex (NPC) > outer ring > scaffold nucleoporin (NUP75/85)
Identifier: 23.5.1.1.1.5
Parent bin: Protein translocation > nucleus > nucleocytoplasmic transport > nuclear pore complex (NPC) > outer ring
